Pathway: Complement and coagulation cascades - Moschus berezovskii (Chinese forest musk deer)
KEGG pathway mbez04610
Organism: Moschus berezovskii (Chinese forest musk deer) (Eukaryotes > Animals > Mammals > Artiodactyla)
Derived from the reference map by orthology, which does not show that the pathway is active here.
Class: Organismal Systems > Immune system

Interactions and regulation (reference wiring, genes placed by orthology):
  F7 activates Coagulation factor VIIa.
  C3 activates Complement C3(H2O).
  The complex of Complement C3(H2O) + CFD activates Complement C3(H2O)/Complement factor Bb.
  Complement C3(H2O)/Complement factor Bb activates C3.
  C3 activates Complement component 3b.
  SERPINC1/SERPINA5 inhibits Coagulation factor IXa.
  The complex of Coagulation factor IXa + Coagulation factor VIIIa activates F10.
  F10 activates Coagulation factor Xa.
  The complex of VWF + F8 activates Coagulation factor VIIIa.
  SERPINC1/SERPING1 inhibits Coagulation factor XIa, Coagulation factor XIIa and Plasma kallikrein.
  Coagulation factor XIIa activates F11 and KLKB1.
  F11 activates Coagulation factor XIa.
  Coagulation factor XIa activates F9.
  F9 activates Coagulation factor IXa.
  KLKB1 activates Plasma kallikrein.
  Plasma kallikrein activates F12, KNG1 and PLG.
  F12 activates Coagulation factor XIIa.
  KNG1 activates Bradykinin.
  Bradykinin activates BDKRB2.
  PLG activates Plasmin.
  Plasmin activates C3 and C5.
  C3 activates C3a anaphylatoxin.
  C3a anaphylatoxin activates C3AR1.
  C5 activates Complement component 5b and C5a anaphylatoxin.
  C5a anaphylatoxin activates C5AR1.
  SERPING1 inhibits C1QA group (C1QA, C1QB, C1QC, C1R, C1S) and the complex of MBL2/129555664 [MBL] + MASP1/MASP2.
  C1QA group activates C4A and C2.
  C4A activates Complement component 4b/Complement component 2a.
  Complement component 4b/Complement component 2a activates C3.
  C2 activates Complement component 4b/Complement component 2a.
  The complex of MBL2/129555664 [MBL] + MASP1/MASP2 activates C4A and C2.
  CFD activates the complex of Complement C3(H2O) + CFB.
  TFPI inhibits Coagulation factor VIIa and Coagulation factor Xa.
  The complex of F3 + Coagulation factor VIIa activates F10.
  The complex of Coagulation factor Xa + Coagulation factor Va activates F2.
  F2 activates Thrombin.
  Thrombin activates FGA/FGB/FGG, F13A1/F13B, F2R, F2RL2/F2RL3, CPB2, C3 and C5.
  F13A1/F13B activates Coagulation factor XIIIa.
  CPB2 inhibits Plasmin.
  FGA/FGB/FGG activates Fibrin.
  F5 activates Coagulation factor Va.
  SERPINA5 inhibits APC.
  APC inhibits SERPINE1/SERPINA5/SERPINE2.
  APC activates F2R.
  SERPINE1/SERPINA5/SERPINE2 inhibits PLAT and PLAU.
  PLAU activates PLG and PLAUR.
  PLAT activates PLG.
  The complex of Complement component 3b + CFD activates Complement component 3b/Complement factor Bb.
  Complement component 3b/Complement factor Bb activates C3.
  CFD activates the complex of Complement component 3b + CFB.
  CFHR5 inhibits CFH/129551716 [CFH].
  SERPINC1/SERPINA5 inhibits Coagulation factor Xa.
  The complex of Thrombin + THBD + PROCR activates PROC.
  PROC activates APC.
  The complex of APC + PROS1 inhibits Coagulation factor Va and Coagulation factor VIIIa.
  A2M inhibits PLAU.
  SERPINA1/SERPING1 inhibits PLAU.
  The complex of C4BPA group (C4BPA, C4BPB, CD46, 129551007 [C4BPA], 129551221 [CD46], 129551813 [CD46]) + CFI activates Complement component 4b.
  Complement component 4b/Complement component 2a/Complement component 3b activates C5.
  Complement component 3b/Complement factor Bb activates C5.
  The complex of CFI + CFH group (CFH, CR1L, CD46, 129551716 [CFH], 129551221 [CD46], 129551813 [CD46]) activates Complement component 3b.
  Complement component 3b activates VSIG4 and CR1L.
  SERPINC1 group (SERPINC1, SERPINA5, SERPIND1, SERPINE2) inhibits Thrombin.
  A2M inhibits Thrombin.
  A2M inhibits Plasmin.
  SERPINF2 group (SERPINF2, SERPINA1, SERPINE2, SERPING1) inhibits Plasmin.
  CD59 inhibits Complement component 5b.
  The complex of CFI + CR1L activates Complement iC3b.
  Complement iC3b activates VSIG4, CR1L, CR2, ITGAM/ITGB2 and ITGAX/ITGB2.
  Complement component 3d activates CR2.
  129557513 [CLU] inhibits Complement component 5b.
  VTN inhibits the complex of C6 group (C6, C7, C8A, C8B, C8G, C9) + Complement component 5b.

Genes:
  CPB2 (129556597): carboxypeptidase B2 [K01300; EC 3.4.17.20]
  F2 (129554803): prothrombin isoform X1 [K01313; EC 3.4.21.5]
  F10 (129556647): coagulation factor X [K01314; EC 3.4.21.6]
  PLG (129561135): plasminogen [K01315; EC 3.4.21.7]
  F7 (129556646): coagulation factor VII [K01320; EC 3.4.21.21]
  F9 (129535180): coagulation factor IX [K01321; EC 3.4.21.22]
  F11 (129549325): coagulation factor XI isoform X1 [K01323; EC 3.4.21.27]
  KLKB1 (129549324): plasma kallikrein isoform X1 [K01324; EC 3.4.21.34]
  F12 (129559436): coagulation factor XII [K01328; EC 3.4.21.38]
  C1R (129536899): complement C1r subcomponent [K01330; EC 3.4.21.41]
  C1S (129536835): complement C1s subcomponent [K01331; EC 3.4.21.42]
  C2 (129543572): complement C2 [K01332; EC 3.4.21.43]
  CFI (129561994): complement factor I [K01333; EC 3.4.21.45]
  CFD (129558753): complement factor D [K01334; EC 3.4.21.46]
  CFB (129543123): complement factor B [K01335; EC 3.4.21.47]
  PLAT (129549428): tissue-type plasminogen activator isoform X1 [K01343; EC 3.4.21.68]
  PROC (129537838): vitamin K-dependent protein C [K01344; EC 3.4.21.69]
  PLAU (129555696): urokinase-type plasminogen activator isoform X1 [K01348; EC 3.4.21.73]
  KNG1 (129550727): kininogen-1 isoform X1 [K03898]
  F8 (129534955): coagulation factor VIII [K03899]
  VWF (129535668): von Willebrand factor [K03900]
  F3 (129540876): tissue factor isoform X1 [K03901]
  F5 (129551585): coagulation factor V (labile factor) [K03902]
  FGA (129542798): fibrinogen alpha chain [K03903]
  FGB (129542867): fibrinogen beta chain [K03904]
  FGG (129542584): fibrinogen gamma chain isoform X1 [K03905]
  F13B (129551041): coagulation factor XIII B polypeptide [K03906]
  THBD (129559262): thrombomodulin [K03907]
  PROS1 (129562485): protein S [K03908]
  TFPI (129538434): tissue factor pathway inhibitor [K03909]
  A2M (129536268): alpha-2-macroglobulin isoform X1 [K03910]
  SERPINC1 (129550951): antithrombin-III [K03911]
  SERPIND1 (129542508): LOW QUALITY PROTEIN: heparin cofactor 2 [K03912]
  SERPINA5 (129550167): protein C inhibitor [K03913]
  F2R (129563109): proteinase-activated receptor 1 [K03914]
  BDKRB2 (129550629): bradykinin receptor B1 [K03915]
  F13A1 (129543564): coagulation factor XIII A chain [K03917; EC 2.3.2.13]
  SERPINE1 (129545661): plasminogen activator inhibitor 1 isoform X1 [K03982]
  SERPINF2 (129541410): alpha-2-antiplasmin [K03983]
  SERPINA1 (129550617): alpha-1-antitrypsin [K03984]
  PLAUR (129546733): LOW QUALITY PROTEIN: urokinase plasminogen activator surface receptor [K03985]
  C1QA (129537823): complement C1q subcomponent subunit A [K03986]
  C1QB (129538397): complement C1q subcomponent subunit B [K03987]
  C1QC (129538391): complement C1q subcomponent subunit C [K03988]
  C4A (129543840): complement C4 [K03989]
  C3 (129558674): complement C3 [K03990]
  MBL2 (129555164): mannose-binding protein C [K03991]
  129555664: mannose-binding protein A-like isoform X1 [K03991]
  MASP1 (129544622): mannan-binding lectin serine protease 1 [K03992; EC 3.4.21.-]
  MASP2 (129551528): mannan-binding lectin serine protease 2 [K03993; EC 3.4.21.104]
  C5 (129557216): complement C5 [K03994]
  C6 (129553056): complement component C6 [K03995]
  C7 (129553094): complement component C7 [K03996]
  C8A (129541700): complement component C8 alpha chain [K03997]
  C8B (129541518): complement component C8 beta chain [K03998]
  C8G (129539174): complement component C8 gamma chain [K03999]
  C9 (129553303): complement component C9 [K04000]
  SERPING1 (129554855): plasma protease C1 inhibitor [K04001]
  129551007: complement component 4 binding protein alpha [K04002]
  C4BPA (129551722): complement component 4 binding protein alpha [K04002]
  C4BPB (129551120): complement component 4 binding protein beta [K04003]
  CFH (129551714): complement factor H isoform X1 [K04004]
  129551716: complement factor H-like [K04004]
  CD55 (129551718): complement decay-accelerating factor isoform X1 [K04006]
  129551221: membrane cofactor protein-like [K04007]
  CD46 (129551222): membrane cofactor protein isoform X1 [K04007]
  129551813: membrane cofactor protein-like [K04007]
  CD59 (129554738): CD59 glycoprotein [K04008]
  C3AR1 (129536333): C3a anaphylatoxin chemotactic receptor [K04009]
  C5AR1 (129546619): C5a anaphylatoxin chemotactic receptor 1 [K04010]
  CR1L (129551005): LOW QUALITY PROTEIN: complement component receptor 1-like protein [K04011]
  CR2 (129551717): complement receptor type 2 isoform X1 [K04012]
  F2RL2 (129562584): coagulation factor II (thrombin) receptor-like 2 [K04235]
  F2RL3 (129558759): proteinase-activated receptor 4 [K04236]
  VTN (129536806): vitronectin [K06251]
  ITGAM (129545565): integrin alpha-M [K06461]
  ITGAX (129545566): integrin alpha-X [K06462]
  ITGB2 (129548626): integrin beta-2 [K06464]
  PROCR (129555776): endothelial protein C receptor isoform X1 [K06557]
  SERPINE2 (129538099): glia-derived nexin [K16643]
  129557513: clusterin [K17252]
  VSIG4 (129534864): V-set and immunoglobulin domain-containing protein 4 [K19822]
  CFHR5 (129551220): complement factor H-related protein 5 [K23817]
  ADTRP (129543064): androgen-dependent TFPI-regulating protein [K29010]
